CDP-diacylglycerol biosynthesis in Eudyptes sclateri

Class: Phospholipid metabolism. Proteins placed by automatic annotation (unreviewed entries).

Sub-pathway: CDP-diacylglycerol from sn-glycerol 3-phosphate
Step 3 of 3: phosphatidate cytidylyltransferase (EC 2.7.7.41). Genes: CDS2 (FQV14_0010915, A0A8J4JCC9)
  a 1,2-diacyl-sn-glycero-3-phosphate + CTP + H(+) = a CDP-1,2-diacyl-sn-glycerol + diphosphate [RHEA:16229]
  1,2-di-(5Z,8Z,11Z,14Z)-eicosatetraenoyl-sn-glycero-3-phosphate + CTP + H(+) = 1,2-di-(5Z,8Z,11Z,14Z-eicosatetraenoyl)-sn-glycero-3-cytidine-5'-diphosphate + diphosphate [RHEA:45656]
  1-octadecanoyl-2-(5Z,8Z,11Z,14Z-eicosatetraenoyl)-sn-glycero-3-phosphate + CTP + H(+) = 1-octadecanoyl-2-(5Z,8Z,11Z,14Z-eicosatetraenoyl)-sn-glycero-3-cytidine-5'-diphosphate + diphosphate [RHEA:45648]
  1,2-di-(9Z,12Z-octadecadienoyl)-sn-glycero-3-phosphate + CTP + H(+) = 1,2-di-(9Z,12Z-octadecadienoyl)-sn-glycero-3-cytidine-5'-diphosphate + diphosphate [RHEA:45672]
  1-octadecanoyl-2-(9Z,12Z-octadecadienoyl)-sn-glycero-3-phosphate + CTP + H(+) = 1-octadecanoyl-2-(9Z,12Z-octadecadienoyl)-sn-glycero-3-cytidine-5'-diphosphate + diphosphate [RHEA:45660]
  1-octadecanoyl-2-(4Z,7Z,10Z,13Z,16Z,19Z-docosahexaenoyl)-sn-glycero-3-phosphate + CTP + H(+) = 1-octadecanoyl-2-(4Z,7Z,10Z,13Z,16Z,19Z-docosahexaenoyl)-sn-glycero-3-cytidine-5'-diphosphate + diphosphate [RHEA:45668]
  1,2-di-(9Z-octadecenoyl)-sn-glycero-3-phosphate + CTP + H(+) = 1,2-di-(9Z-octadecenoyl)-sn-glycero-3-cytidine-5'-diphosphate + diphosphate [RHEA:45676]
  1-hexadecanoyl-2-(5Z,8Z,11Z,14Z-eicosatetraenoyl)-sn-glycero-3-phosphate + CTP + H(+) = 1-hexadecanoyl-2-(5Z,8Z,11Z,14Z-eicosatetraenoyl)-sn-glycero-3-cytidine-5'-diphosphate + diphosphate [RHEA:45652]
  1-octadecanoyl-2-(9Z-octadecenoyl)-sn-glycero-3-phosphate + CTP + H(+) = 1-octadecanoyl-2-(9Z-octadecenoyl)-sn-glycero-3-cytidine-5'-diphosphate + diphosphate [RHEA:45664]
Step 3 of 3: phosphatidate cytidylyltransferase (EC 2.7.7.41). Genes: Cds1 (FQV14_0001000, A0A8J4JYC4)
  a 1,2-diacyl-sn-glycero-3-phosphate + CTP + H(+) = a CDP-1,2-diacyl-sn-glycerol + diphosphate [RHEA:16229]
  1,2-di-(9Z-octadecenoyl)-sn-glycero-3-phosphate + CTP + H(+) = 1,2-di-(9Z-octadecenoyl)-sn-glycero-3-cytidine-5'-diphosphate + diphosphate [RHEA:45676]
  1-hexadecanoyl-2-(5Z,8Z,11Z,14Z-eicosatetraenoyl)-sn-glycero-3-phosphate + CTP + H(+) = 1-hexadecanoyl-2-(5Z,8Z,11Z,14Z-eicosatetraenoyl)-sn-glycero-3-cytidine-5'-diphosphate + diphosphate [RHEA:45652]
  1-octadecanoyl-2-(4Z,7Z,10Z,13Z,16Z,19Z-docosahexaenoyl)-sn-glycero-3-phosphate + CTP + H(+) = 1-octadecanoyl-2-(4Z,7Z,10Z,13Z,16Z,19Z-docosahexaenoyl)-sn-glycero-3-cytidine-5'-diphosphate + diphosphate [RHEA:45668]
  1-octadecanoyl-2-(5Z,8Z,11Z,14Z-eicosatetraenoyl)-sn-glycero-3-phosphate + CTP + H(+) = 1-octadecanoyl-2-(5Z,8Z,11Z,14Z-eicosatetraenoyl)-sn-glycero-3-cytidine-5'-diphosphate + diphosphate [RHEA:45648]
  1-octadecanoyl-2-(9Z-octadecenoyl)-sn-glycero-3-phosphate + CTP + H(+) = 1-octadecanoyl-2-(9Z-octadecenoyl)-sn-glycero-3-cytidine-5'-diphosphate + diphosphate [RHEA:45664]
  1,2-di-(9Z,12Z-octadecadienoyl)-sn-glycero-3-phosphate + CTP + H(+) = 1,2-di-(9Z,12Z-octadecadienoyl)-sn-glycero-3-cytidine-5'-diphosphate + diphosphate [RHEA:45672]
  1-octadecanoyl-2-(9Z,12Z-octadecadienoyl)-sn-glycero-3-phosphate + CTP + H(+) = 1-octadecanoyl-2-(9Z,12Z-octadecadienoyl)-sn-glycero-3-cytidine-5'-diphosphate + diphosphate [RHEA:45660]
  1,2-di-(5Z,8Z,11Z,14Z)-eicosatetraenoyl-sn-glycero-3-phosphate + CTP + H(+) = 1,2-di-(5Z,8Z,11Z,14Z-eicosatetraenoyl)-sn-glycero-3-cytidine-5'-diphosphate + diphosphate [RHEA:45656]

Not placed at a step:
Other members. Genes: tamm41 (FQV14_0011001, A0A8J4JBF8)
